Propanoate metabolism - Aquihabitans daechungensis
KEGG pathway adae00640
Organism: Aquihabitans daechungensis (Prokaryotes > Bacteria > Actinomycetota > Aquihabitans)
Derived from the reference map by orthology, which does not show that the pathway is active here.
Only part of this genome's gene assignments is listed here.
Class: Metabolism > Carbohydrate metabolism

Reactions:
  (R)-Methylmalonyl-CoA <=> Succinyl-CoA (R00833, EC 5.4.99.2). Catalysed by methylmalonyl-CoA mutase: scpA (ACE2AJ_04350).
  Enzyme N6-(dihydrolipoyl)lysine => Enzyme N6-(lipoyl)lysine. Enzyme N6-(dihydrolipoyl)lysine + NAD+ <=> Enzyme N6-(lipoyl)lysine + NADH + H+ (R07618, EC 1.8.1.4). Catalysed by dihydrolipoyl dehydrogenase: lpdA (ACE2AJ_17510).
  Succinate <=> Succinyl-CoA. ATP + Succinate + CoA <=> ADP + Orthophosphate + Succinyl-CoA (R00405, EC 6.2.1.5). Catalysed by succinyl-CoA synthetase alpha subunit: sucD (ACE2AJ_07355); succinyl-CoA synthetase beta subunit: sucC (ACE2AJ_07360).
